# Starch and sucrose metabolism - Astyanax mexicanus (Mexican tetra)
KEGG pathway amex00500
Organism: Astyanax mexicanus (Mexican tetra) (Eukaryotes > Animals > Fishes > Characiformes)
Derived from the reference map by orthology, which does not show that the pathway is active here.
Class: Metabolism > Carbohydrate metabolism

Glycogen biosynthesis, glucose-1P => glycogen/starch (module M00854, complete in this genome):
Step 1: D-Glucose 1-phosphate => UDP-glucose. UTP + D-Glucose 1-phosphate <=> Diphosphate + UDP-glucose (R00289, EC 2.7.7.9). Catalysed by UTP--glucose-1-phosphate uridylyltransferase: ugp2b (103033287), ugp2a (103047763).
Step 2: UDP-glucose => Amylose. UDP-glucose + Amylose <=> UDP + Amylose (R00292, EC 2.4.1.11). Catalysed by glycogen synthase: gys1 (103022388), gys2 (103040242); glycogenin: gyg1a (103027478), gyg1b (103032162), gyg2 (103036357).
Step 3: From the substrate of step 1: D-Glucose 1-phosphate => ADP-glucose. Reaction R00948. No gene is listed for this step.
Step 4: ADP-glucose => Amylose. Reaction R02421. No gene is listed for this step.
Step 5: Amylose <=> Starch (R02110, EC 2.4.1.18). Catalysed by 1,4-alpha-glucan branching enzyme: gbe1b (103031248), gbe1a (103047293).

Glycogen degradation, glycogen => glucose-6P (module M00855, complete in this genome):
Step 1: Starch => D-Glucose 1-phosphate. Starch + Orthophosphate <=> Amylose + D-Glucose 1-phosphate (R02111, EC 2.4.1.1). Catalysed by glycogen phosphorylase: pygl (103026524), pygma (103028412), pygb (103029370), pygmb (103042589); glycogen debranching enzyme: agla (103029371), 103032775.
Step 2: D-Glucose 1-phosphate <=> D-Glucose 6-phosphate (R08639, EC 5.4.2.2). Catalysed by phosphoglucomutase: pgm1 (103038467), 103046368.

Further reactions:
* D-Glucose => D-Glucose 6-phosphate. ATP + D-Glucose <=> ADP + D-Glucose 6-phosphate (R00299, EC 2.7.1.1, 2.7.1.2). Catalysed by hexokinase: hk1 (103028521), hk2 (103036666), hkdc1 (103047009); glucokinase: gck (103039737).
* D-Glucose 6-phosphate => D-Glucose. D-Glucose 6-phosphate + H2O <=> D-Glucose + Orthophosphate (R00303, EC 3.1.3.9). Catalysed by glucose-6-phosphatase: g6pc1a.2 (103022082), g6pc3 (103023782), g6pc1a.1 (103023948), g6pc1b (103033443).
* alpha,alpha-Trehalose => D-Glucose. alpha,alpha-Trehalose + H2O <=> 2 D-Glucose (R00010, EC 3.2.1.28). Catalysed by alpha,alpha-trehalase: treh (103024287).
* D-Glucose 6-phosphate <=> D-Fructose 6-phosphate (R00771, EC 5.3.1.9). Catalysed by glucose-6-phosphate isomerase: gpia (103031298), gpib (103043831).
* D-Glucose 1-phosphate => alpha-D-Glucose 1,6-bisphosphate. 3-Phospho-D-glyceroyl phosphate + D-Glucose 1-phosphate <=> 3-Phospho-D-glycerate + alpha-D-Glucose 1,6-bisphosphate (R01660, EC 2.7.1.106). Catalysed by glucose-1,6-bisphosphate synthase: pgm2l1 (103027253).
* Cellobiose => D-Glucose. Cellobiose + H2O <=> 2 D-Glucose (R00306, EC 3.2.1.21). Catalysed by beta-glucosidase: gba3 (103037321).
* Cellodextrin => Cellobiose + D-Glucose. Cellodextrin + (n-2) H2O <=> (n-2) D-Glucose + Cellobiose (R02887, EC 3.2.1.21). Catalysed by beta-glucosidase: gba3.
* Starch => D-Glucose. Starch + H2O <=> D-Glucose + Starch (R01790, EC 3.2.1.3). Catalysed by maltase-glucoamylase: si (125804532).
* Starch <=> Dextrin + Maltose (R02112, EC 3.2.1.1). Catalysed by alpha-amylase: 103025145.
* Maltose => D-Glucose. Maltose + H2O <=> 2 D-Glucose (R00028, EC 3.2.1.20). Catalysed by maltase-glucoamylase: si; lysosomal alpha-glucosidase: gaa2 (103033787), gaa (103044115).
* Dextrin => D-Glucose. Dextrin + H2O <=> D-Glucose + Dextrin (R01791, EC 3.2.1.3). Catalysed by maltase-glucoamylase: si.
* Maltodextrin => Maltose. Maltodextrin + H2O <=> Maltose (R11262, EC 3.2.1.1). Catalysed by alpha-amylase: 103025145.
* UDP-glucose => D-Glucose 1-phosphate. UDP-glucose + H2O <=> UMP + D-Glucose 1-phosphate (R00287, EC 3.6.1.9). Catalysed by ectonucleotide pyrophosphatase/phosphodiesterase family member 1/3: enpp1 (103036205).
* Sucrose => D-Glucose + D-Fructose. Sucrose + H2O <=> D-Fructose + D-Glucose (R00801, EC 3.2.1.20). Catalysed by maltase-glucoamylase: si; lysosomal alpha-glucosidase: gaa2, gaa.
* D-Fructose => D-Fructose 6-phosphate. ATP + D-Fructose <=> ADP + D-Fructose 6-phosphate (R00760, EC 2.7.1.1). Catalysed by hexokinase: hk1, hk2, hkdc1.
* beta-D-Glucoside => D-Glucose. beta-D-Glucoside + H2O <=> D-Glucose + ROH (R03527, EC 3.2.1.21). Catalysed by beta-glucosidase: gba3.

Other genes on the map:
* pgm2 (103029350): phosphoglucomutase-2 [K15779; EC 5.4.2.2, 5.4.2.7]

Modules complete in this genome:
* Glycogen degradation, glycogen => glucose-6P (M00855)
* Glycogen biosynthesis, glucose-1P => glycogen/starch (M00854)
